One subsystem of 2740517.4 (emmamglass/ProbioticsAndWomensHealth), a genome-scale metabolic model of Pseudomonas urethralis: 10 reactions and 11 genes.
The model file names no subsystems; reactions are grouped by the subsystem or pathway that their identifiers have in BiGG, VMH, KEGG or MetaCyc, so a group may be only a fragment of its pathway.
The model names genes by KEGG entries, such as ppw:PputW619_1836. These are probably homologs, not this organism's own genes.

- 5-Fluorodihydrouracil + H2O <-> 2-Fluoro-3-ureidopropionic acid + H+ in the cytosol. 5,6-dihydro-5-fluorouracil amidohydrolase (EC 3.5.2.2), encoded by ppw:PputW619_1836.
- 6-Methylmercaptopurine + PRPP <-> 6-Methylthioinosine-5'-monophosphate + PPi + H+ in the cytosol. 6-Methylthiopurine 5'-Monophosphate Ribonucleotide:Diphosphate Phospho-D-Ribosyltransferase (EC 2.4.2.8), encoded by paeu:BN889_05176 or ppw:PputW619_4442.
- S-Adenosyl-L-methionine + 6-Thioinosine 5'-monophosphate <-> S-Adenosyl-homocysteine + H+ + 6-Methylthioinosine-5'-monophosphate in the cytosol. S-Adenosyl-L-Methionine:6-Thioinosine 5'-Monophosphate S-Methyltransferase (EC 2.1.1.67), encoded by ppf:Pput_3845.
- S-Adenosyl-L-methionine + 6-Thioguanosine monophosphate <-> 6-Methylthioguanosine monophosphate + S-Adenosyl-homocysteine + H+ in the cytosol. S-Adenosyl-L-Methionine:6-Thioguanosine Monophosphate S-Methyltransferase (EC 2.1.1.67), encoded by ppf:Pput_3845.
- Mercaptopurine + PRPP <-> 6-Thioinosine 5'-monophosphate + PPi + H+ in the cytosol. 6-Thioinosine 5'-Monophosphate:Diphosphate Phospho-D-Ribosyltransferase (EC 2.4.2.8), encoded by paeu:BN889_05176 or ppw:PputW619_4442.
- 6-Thioinosine 5'-monophosphate + H2O + NAD <-> 6-Thioxanthine 5'-monophosphate + NADH + H+ in the cytosol. 6-thioinosine 5'-monophosphate:NAD+ oxidoreductase (EC 1.1.1.205), encoded by psv:PVLB_20020 or tch:CHITON_0502 or sta:STHERM_c10010.
- H2O + ATP + L-Glutamine + 6-Thioxanthine 5'-monophosphate <-> 6-Thioguanosine monophosphate + PPi + AMP + L-Glutamate + 3 H+ in the cytosol. 6-Thioxanthine 5'-Monophosphate:L-Glutamine Amido-Ligase (Amp-Forming) (EC 6.3.5.2), encoded by ppt:PPS_1061 or ftu:FTT_0909.
- Thioguanine + PRPP <-> 6-Thioguanosine monophosphate + PPi + H+ in the cytosol. 6-Thioguanosine Monophosphate:Diphosphate Phospho-D-Ribosyltransferase (EC 2.4.2.8), encoded by paeu:BN889_05176 or ppw:PputW619_4442.
- 5-Fluorouridine + ATP <-> 5-Fluorouridine monophosphate + ADP + H+ in the cytosol. ATP:5-fluorouridine 5'-phosphotransferase (EC 2.7.1.48), encoded by dva:DAD186_15460 or dfs:HGD76_05400.
- Thiopurine + S-Adenosyl-L-methionine -> Thiopurine S-methylether + S-Adenosyl-homocysteine + H+ in the cytosol. S-Adenosyl-L-methionine:thiopurine S-methyltransferase (EC 2.1.1.67), encoded by ppf:Pput_3845.

Genes: psv:PVLB_20020, tch:CHITON_0502, sta:STHERM_c10010, ppw:PputW619_1836, paeu:BN889_05176, ppw:PputW619_4442, dva:DAD186_15460, dfs:HGD76_05400, ppt:PPS_1061, ftu:FTT_0909, ppf:Pput_3845

Subsystem: Drug metabolism - other enzymes